CTP biosynthesis via de novo pathway in Eremothecium sinecaudum

Class: Pyrimidine metabolism. Proteins placed by automatic annotation (unreviewed entries).

Sub-pathway: CTP from UDP
Step 2 of 2: CTP synthase (glutamine hydrolyzing) (EC 6.3.4.2). Genes: AW171_hschr42324 (A0A109UYX8)
  UTP + L-glutamine + ATP + H2O = CTP + L-glutamate + ADP + phosphate + 2 H(+) [RHEA:26426]
